Serine biosynthesis in Candidatus Saccharibacteria bacterium RAAC3 TM7 1

Genome GCA_000503915.1 (Other_Bacteria); 2 of 4 orthologous groups present.

- SerB, Phosphoserine phosphatase (COG0560; EC 3.1.3.3): RAAC3_TM7C00001G0665 (AHB42509.1, 240 aa)
  (1) O-phospho-L-serine + H2O = L-serine + phosphate. (2) O-phospho-D-serine + H2O = D-serine + phosphate
- GlyA, Glycine/serine hydroxymethyltransferase (COG0112; EC 2.1.2.1): RAAC3_TM7C00001G0115 (AHB41985.1, 425 aa)
  (6R)-5,10-methylene-5,6,7,8-tetrahydrofolate + glycine + H2O = (6S)-5,6,7,8-tetrahydrofolate + L-serine
Not found in this genome: SerA (COG0111), SerC (COG1932)
